Vesicle trafficking > post-Golgi trafficking > vesicle tethering > RAB5-RAB7-dependent pathway > MON1-CCZ1 RAB7 nucleotide exchange factor complex > component MON1/SAND
Acer truncatum, MapMan bin assignment (PLAZA 5.0)

Identifier: 22.3.4.5.5.1
Parent bin: Vesicle trafficking > post-Golgi trafficking > vesicle tethering > RAB5-RAB7-dependent pathway > MON1-CCZ1 RAB7 nucleotide exchange factor complex

Genes assigned to this bin (2):
- Atru.chr3.3619
- Atru.chr3.3622
